Pathway: Hippo signaling pathway - fly - Arvicola amphibius (Eurasian water vole)
KEGG pathway aamp04391
Organism: Arvicola amphibius (Eurasian water vole) (Eukaryotes > Animals > Mammals > Rodents)
Genes are placed on KEGG's reference pathway by orthology. The organism may not use every step.
Class: Environmental Information Processing > Signal transduction

Hippo signaling is an evolutionarily conserved signaling pathway that controls organ size during development from flies to humans. The core of the drosophila pathway is a kinase cascade consisting of four proteins including Hippo, Salvador, Warts and Mats. Upon activation by stimuli such as high cell density in cell culture, the Hippo pathway kinase cascade phosphorylates and inhibits the transcriptional co-activator Yorkie, thereby promoting cell apoptosis and restricting organ size overgrowth. When the Hippo pathway is inactivated, Yorkie translocates into the nucleus to bind to transcriptional factors to promote cell growth and proliferation.

Interactions and regulation (reference wiring, genes placed by orthology)
* Fjx1 inhibits Dchs1/Dchs2.
* Dchs1/Dchs2 binds Fat4.
* Csnk1e activates Fat4 by phosphorylation.
* Lix1l activates Fat4.
* Llgl1/Llgl2 inhibits Prkci.
* Prkci indirectly activates Rassf4/Rassf2.
* Rassf4/Rassf2 inhibits Stk3.
* Stk3 activates Lats2/Lats1 and Mob1a/Mob1b by phosphorylation.
* Lats2/Lats1 inhibits Yap1 by phosphorylation.
* Actg1/Actb indirectly inhibits Lats2/Lats1.
* Rere binds Fat4.
* Fjx1 activates Fat4.
* Tp63 activates Stk3.
* Mapk9/Mapk10/Mapk8 indirectly inhibits Lats2/Lats1.
* Nf2 binds Wwc1.
* Nf2 activates Sav1.
* Wwc1 activates Sav1.
* The complex of Yap1 + Tead2/Tead1/Tead4 induces expression of Ccne1/Ccne2/119804174 [CCNE], Myc, Wwc1, Fjx1, Crb2/Crb1 and Wnt1.
* Crb2/Crb1 binds Crb2/Crb1.
* Ajuba/Limd1/Wtip inhibits Sav1 and Lats2/Lats1.
* Llgl1/Llgl2 indirectly inhibits Yap1.
* The complex of Tshz2/Tshz1/Tshz3 + Yap1 induces expression of Myc.

Genes
* Wnt1 (119824043): proto-oncogene Wnt-1 [K03209]
* Ppp2r1b (119810133): serine/threonine-protein phosphatase 2A 65 kDa regulatory subunit A beta isoform isoform X1 [K03456]
* Ppp2r1a (119820863): serine/threonine-protein phosphatase 2A 65 kDa regulatory subunit A alpha isoform [K03456]
* Pard3 (119802077): partitioning defective 3 homolog isoform X1 [K04237]
* Ppp2r2a (119799986): serine/threonine-protein phosphatase 2A 55 kDa regulatory subunit B alpha isoform isoform X1 [K04354]
* Ppp2r2d (119803585): serine/threonine-protein phosphatase 2A 55 kDa regulatory subunit B delta isoform isoform X1 [K04354]
* Ppp2r2b (119814870): serine/threonine-protein phosphatase 2A 55 kDa regulatory subunit B beta isoform [K04354]
* Ppp2r2c (119823069): protein phosphatase 2, regulatory subunit B, gamma [K04354]
* Myc (119822940): myc proto-oncogene protein [K04377]
* Ppp2cb (119811275): serine/threonine-protein phosphatase 2A catalytic subunit beta isoform [K04382; EC 3.1.3.16]
* Ppp2ca (119812170): serine/threonine-protein phosphatase 2A catalytic subunit alpha isoform [K04382; EC 3.1.3.16]
* Stk3 (119822913): serine/threonine-protein kinase 3 [K04412]
* Mapk9 (119811270): LOW QUALITY PROTEIN: mitogen-activated protein kinase 9 [K04440; EC 2.7.11.24]
* Mapk10 (119813574): mitogen-activated protein kinase 10 [K04440; EC 2.7.11.24]
* Mapk8 (119827427): mitogen-activated protein kinase 8 isoform X1 [K04440; EC 2.7.11.24]
* Smad1 (119801675): mothers against decapentaplegic homolog 1 [K04676]
* Rere (119816417): arginine-glutamic acid dipeptide repeats protein [K05628]
* Actg1 (119811081): actin, cytoplasmic 2 [K05692]
* Actb (119825660): actin, cytoplasmic 1 [K05692]
* Prkci (119826655): protein kinase C iota type [K06069; EC 2.7.11.13]
* Pals1 (119818962): MAGUK p55 subfamily member 5 isoform X1 [K06091]
* Pard6a (119802215): partitioning defective 6 homolog alpha isoform X1 [K06093]
* Pard6g (119814892): partitioning defective 6 homolog gamma [K06093]
* Pard6b (119815544): partitioning defective 6 homolog beta [K06093]
* Llgl1 (119811244): lethal(2) giant larvae protein homolog 1 [K06094]
* Llgl2 (119811787): LLGL scribble cell polarity complex component 2 isoform X1 [K06094]
* Mpdz (119816888): multiple PDZ domain protein isoform X1 [K06095]
* 119804174: G1\/S-specific cyclin-E2-like [K06626]
* Ccne1 (119820977): G1/S-specific cyclin-E1 [K06626]
* Ccne2 (119826163): G1/S-specific cyclin-E2 isoform X1 [K06626]
* Ywhae (119812405): 14-3-3 protein epsilon [K06630]
* Mob1a (119806594): MOB kinase activator 1 [K06685]
* Mob1b (119817684): MOB kinase activator 1 [K06685]
* Lats2 (119800222): serine/threonine-protein kinase LATS1/2 [K08791; EC 2.7.11.1]
* Lats1 (119820355): serine/threonine-protein kinase LATS1/2 [K08791; EC 2.7.11.1]
* Csnk1e (119822771): casein kinase I isoform X1 [K08960; EC 2.7.11.1]
* Tshz2 (119814260): teashirt [K09236]
* Tshz1 (119815512): teashirt [K09236]
* Tshz3 (119821023): teashirt [K09236]
* Tead2 (119802629): transcriptional enhancer factor [K09448]
* Tead1 (119806713): transcriptional enhancer factor [K09448]
* Tead4 (119807113): transcriptional enhancer factor [K09448]
* Rassf4 (119808229): Ras association domain-containing protein 2/4 [K09851]
* Rassf2 (119814569): Ras association domain-containing protein 2/4 [K09851]
* Tp63 (119824766): tumor protein p63 [K10149]
* Dlg1 (119825325): disks large homolog 1 isoform X1 [K12076]
* Scrib (119822920): protein scribble homolog isoform X1 [K16175]
* 119804234: 14-3-3 protein beta/theta/zeta [K16197]
* Ywhaq (119808319): 14-3-3 protein theta [K16197]
* Ywhab (119815003): LOW QUALITY PROTEIN: 14-3-3 protein beta/alpha [K16197]
* Ywhaz (119823278): 14-3-3 protein zeta/delta [K16197]
* 119826292: 14-3-3 protein beta/theta/zeta [K16197]
* Dchs1 (119817661): protocadherin-16/23 [K16507]
* Dchs2 (119826563): protocadherin-16/23 [K16507]
* Fat4 (119826626): protocadherin Fat 4 [K16669]
* Lix1l (119801264): LIX1-like protein [K16673]
* Fjx1 (119814786): four-jointed box protein 1 [K16674]
* Zdhhc18 (119817529): palmitoyltransferase ZDHHC14/18 [K16675; EC 2.3.1.225]
* Zdhhc14 (119821379): palmitoyltransferase ZDHHC14/18 [K16675; EC 2.3.1.225]
* Lpp (119824574): lipoma-prefererred partner [K16676]
* Crb2 (119819966): protein crumbs [K16681]
* Crb1 (119827145): protein crumbs [K16681]
* Ajuba (119800243): LIM domain-containing protein ajuba [K16682]
* Limd1 (119809118): LIM domain-containing protein 1 [K16682]
* Wtip (119820893): Wilms tumor protein 1-interacting protein [K16682]
* Nf2 (119806903): merlin isoform X1 [K16684]
* Wwc1 (119812390): protein KIBRA [K16685]
* Sav1 (119819101): scaffold protein salvador [K16686]
* Yap1 (119808932): transcriptional coactivator YAP1 [K16687]
* Dlg5 (119800456): discs large protein 5 [K24050]
